Organism: Schrenkiella parvula
Source: MapMan bin assignment (PLAZA 5.0)

Genes assigned to this bin (28):
Sp1g02917 Sp1g03050 Sp1g03060 Sp1g03380 Sp1g13950 Sp1g38590 Sp1g39420 Sp2g08490 Sp2g12660 Sp2g21760 Sp2g28750 Sp3g03580 Sp3g13810 Sp3g14850 Sp3g15730 Sp3g20710 Sp3g20720 Sp4g01690 Sp4g15620 Sp4g28990 Sp5g01270 Sp5g35420 Sp6g19140 Sp7g12640 Sp7g12650
Sp7g26610 Sp7g27020 Sp7g30030

MapMan bin: Phytohormone action > auxin > perception and signal transduction > transcriptional repressor (IAA/AUX)
Identifier: 11.2.2.2
Parent bin: Phytohormone action > auxin > perception and signal transduction
